A KEGG organism pathway
Organism: Micromonospora terminaliae (Prokaryotes > Bacteria > Actinomycetota > Micromonospora)
Genes are placed on KEGG's reference pathway by orthology. The organism may not use every step.

[Reaction sequence 1 (genes listed for only part of it)]
Step 1: Pyruvate => (R)-2-Methylmalate. Reaction R07399. No gene is listed for this step.
Step 2: (R)-2-Methylmalate <=> 2-Methylmaleate. (R)-2-Methylmalate <=> 2-Methylmaleate + H2O (R03896, EC 4.2.1.35). Catalysed by 3-isopropylmalate/(R)-2-methylmalate dehydratase large subunit: leuC (GCE86_00770); 3-isopropylmalate/(R)-2-methylmalate dehydratase small subunit: leuD (GCE86_00775).
Step 3: 2-Methylmaleate <=> D-erythro-3-Methylmalate. 2-Methylmaleate + H2O <=> D-erythro-3-Methylmalate (R03898, EC 4.2.1.35). Catalysed by 3-isopropylmalate/(R)-2-methylmalate dehydratase large subunit: leuC; 3-isopropylmalate/(R)-2-methylmalate dehydratase small subunit: leuD.
Step 4: D-erythro-3-Methylmalate <=> 2-Oxobutanoate. 2-Oxobutanoate + CO2 + NADH + H+ <=> D-erythro-3-Methylmalate + NAD+ (R00994, EC 1.1.1.85). Catalysed by 3-isopropylmalate dehydrogenase: GCE86_00645.

[Further reactions]
  Pyruvate => (S)-2-Acetolactate. (S)-2-Acetolactate + CO2 <=> 2 Pyruvate (R00226, EC 2.2.1.6). Catalysed by acetolactate synthase I/II/III large subunit: GCE86_00610; acetolactate synthase I/III small subunit: ilvN (GCE86_00615).
  Itaconate <=> Itaconyl-CoA. ATP + Itaconate + CoA <=> ADP + Orthophosphate + Itaconyl-CoA (R02404, EC 6.2.1.5). Catalysed by succinyl-CoA synthetase alpha subunit: sucD (GCE86_21540); succinyl-CoA synthetase beta subunit: sucC (GCE86_21545).

Name of this pathway: C5-Branched dibasic acid metabolism - Micromonospora terminaliae
KEGG pathway mtem00660
Class: Metabolism > Carbohydrate metabolism
